One subsystem of Path2Models BMID000000141357, a genome-scale metabolic model of Methylovorus sp. (strain MP688): 2 reactions and 1 gene.
The model assigns no subsystems; reactions are grouped by the KEGG pathway of their KEGG reaction, so a group may be only a fragment of its pathway. Arrows are two-way because the pipeline did not curate directions.

1. Glutathione: 15-HPETE oxidoreductase, EC 1.11.1.9
   15(S)-HPETE(1-) + 2 glutathione <-> glutathione disulfide(2-) + H2O + 15(S)-HETE(1-)  (intracellular)
   Genes: MPQ_1669

2. Glutathione: 5-HPETE oxidoreductase, EC 1.11.1.9
   2 glutathione + 5(S)-HPTE <-> glutathione disulfide(2-) + H2O + 5-hydroxy-6E,8Z,11Z,14Z-icosatetraenoate  (intracellular)
   Genes: MPQ_1669

Subsystem: Arachidonic acid metabolism